Organism: Zoysia japonica ssp. nagirizaki
Source: MapMan bin assignment (PLAZA 5.0)

Component LSm2 (2):
Zjn_sc00071.1.g02250.1.am.mkhc, Zjn_sc00063.1.g02020.1.sm.mkhc

Component LSm3 (2):
Zjn_sc00009.1.g05350.1.sm.mkhc, Zjn_sc00034.1.g05880.1.sm.mkhc

Component LSm4 (2):
Zjn_sc00043.1.g01900.1.am.mkhc, Zjn_sc00005.1.g09140.1.sm.mkhc

Component LSm5 (2):
Zjn_sc00012.1.g10320.1.am.mkhc, Zjn_sc00025.1.g00380.1.sm.mkhc

Component LSm6 (1):
Zjn_sc00006.1.g05230.1.sm.mkhc

Component LSm8 (1):
Zjn_sc00027.1.g00110.1.sm.mkhc

MapMan bin: RNA processing > pre-mRNA splicing > U6-associated LSm accessory ribonucleoprotein complex
Identifier: 16.2.3
Parent bin: RNA processing > pre-mRNA splicing
Child terms with annotated genes: RNA processing > pre-mRNA splicing > U6-associated LSm accessory ribonucleoprotein complex > component LSm2 (2); RNA processing > pre-mRNA splicing > U6-associated LSm accessory ribonucleoprotein complex > component LSm3 (2); RNA processing > pre-mRNA splicing > U6-associated LSm accessory ribonucleoprotein complex > component LSm4 (2); RNA processing > pre-mRNA splicing > U6-associated LSm accessory ribonucleoprotein complex > component LSm5 (2); RNA processing > pre-mRNA splicing > U6-associated LSm accessory ribonucleoprotein complex > component LSm6 (1); RNA processing > pre-mRNA splicing > U6-associated LSm accessory ribonucleoprotein complex > component LSm8 (1)
